A KEGG organism pathway
Organism: Tsuneonella flava (Prokaryotes > Bacteria > Alphaproteobacteria > Tsuneonella)
Projected from a reference pathway through KEGG orthologs, so not all of it need apply to this organism.

[Reactions]
- trans-Cinnamate => cis-3-(3-Carboxyethenyl)-3,5-cyclohexadiene-1,2-diol. trans-Cinnamate + Oxygen + NADH + H+ <=> cis-3-(3-Carboxyethenyl)-3,5-cyclohexadiene-1,2-diol + NAD+ (R06783, EC 1.14.12.19). Catalysed by 3-phenylpropionate/trans-cinnamate dioxygenase ferredoxin reductase component: IDJ81_02220, IDJ81_04275, IDJ81_05000.
- 2-Hydroxy-2,4-pentadienoate => 4-Hydroxy-2-oxopentanoate. 2-Hydroxy-2,4-pentadienoate + H2O <=> 4-Hydroxy-2-oxopentanoate (R02601, EC 4.2.1.80). Catalysed by 2-keto-4-pentenoate hydratase: IDJ81_14070.
- 2-(1,2-Epoxy-1,2-dihydrophenyl)acetyl-CoA <=> 2-Oxepin-2(3H)-ylideneacetyl-CoA (R09837, EC 5.3.3.18). Catalysed by 2-(1,2-epoxy-1,2-dihydrophenyl)acetyl-CoA isomerase: IDJ81_00945.
- 3-Oxo-5,6-dehydrosuberyl-CoA => 5-Carboxy-2-pentenoyl-CoA. 3-Oxo-5,6-dehydrosuberyl-CoA + CoA <=> 5-Carboxy-2-pentenoyl-CoA + Acetyl-CoA (R09839, EC 2.3.1.223). Catalysed by 2-(1,2-epoxy-1,2-dihydrophenyl)acetyl-CoA isomerase: IDJ81_00945.
- 5-Carboxy-2-pentenoyl-CoA => (3S)-3-Hydroxyadipyl-CoA. 5-Carboxy-2-pentenoyl-CoA + H2O <=> (3S)-3-Hydroxyadipyl-CoA (R06942, EC 4.2.1.17). Catalysed by enoyl-CoA hydratase: IDJ81_12875.
- (3S)-3-Hydroxyadipyl-CoA => 3-Oxoadipyl-CoA. (3S)-3-Hydroxyadipyl-CoA + NAD+ <=> 3-Oxoadipyl-CoA + NADH + H+ (R06941, EC 1.1.1.157). Catalysed by 3-hydroxybutyryl-CoA dehydrogenase: IDJ81_01585, IDJ81_08245.
- Phenylpropanoate => cis-3-(Carboxy-ethyl)-3,5-cyclo-hexadiene-1,2-diol. Phenylpropanoate + Oxygen + NADH + H+ <=> cis-3-(Carboxy-ethyl)-3,5-cyclo-hexadiene-1,2-diol + NAD+ (R06782, EC 1.14.12.19). Catalysed by 3-phenylpropionate/trans-cinnamate dioxygenase ferredoxin reductase component: IDJ81_02220, IDJ81_04275, IDJ81_05000.
- Phenylpyruvate <=> L-Phenylalanine. L-Phenylalanine + 2-Oxoglutarate <=> Phenylpyruvate + L-Glutamate (R00694, EC 2.6.1.57, 2.6.1.9). Catalysed by histidinol-phosphate aminotransferase: IDJ81_06480; aromatic-amino-acid transaminase: IDJ81_00875.
- D-Phenylalanine => Phenylpyruvate. D-Phenylalanine + H2O + Quinone <=> Phenylpyruvate + Ammonia + Hydroquinone (R01374, EC 1.4.5.1). Catalysed by D-amino-acid dehydrogenase: IDJ81_00340, IDJ81_06975.
- Phenylpyruvate => 2-Hydroxyphenylacetate. Phenylpyruvate + Oxygen <=> 2-Hydroxyphenylacetate + CO2 (R01372, EC 1.13.11.27). Catalysed by 4-hydroxyphenylpyruvate dioxygenase: hppD (IDJ81_04425).
- L-Phenylalanine => 2-Phenylacetamide. L-Phenylalanine + Oxygen <=> 2-Phenylacetamide + CO2 (R00698, EC 1.11.1.21). Catalysed by catalase-peroxidase: katG (IDJ81_15220).
- L-Phenylalanine => L-Tyrosine. Tetrahydrobiopterin + L-Phenylalanine + Oxygen <=> Dihydrobiopterin + L-Tyrosine + H2O (R01795, EC 1.14.16.1). Catalysed by phenylalanine-4-hydroxylase: IDJ81_01945.
- Phenylethyl alcohol <=> Phenylacetaldehyde. Phenylethyl alcohol + NAD+ <=> Phenylacetaldehyde + NADH + H+ (R02611, EC 1.1.1.90). Catalysed by aryl-alcohol dehydrogenase: IDJ81_14620.

This pathway is Phenylalanine metabolism - Tsuneonella flava.
KEGG pathway tfv00360
Class: Metabolism > Amino acid metabolism
